Organism: Bos taurus

Ligands in cell-cell communication lists:
- EDA (Ectodysplasin-A): listed by ConnectomeDB2025; inferred from the human pair; PMID 11039935, 11309369

Receptor: EDAR